Glycerol degradation via glycerol kinase pathway in Thermobacillus composti KWC4

Class: Polyol metabolism. Proteins placed by automatic annotation (unreviewed entries).

Sub-pathway: sn-glycerol 3-phosphate from glycerol
Step 1 of 1: glycerol kinase (EC 2.7.1.30). Genes: glpK (Theco_0520, L0EAC8)
  glycerol + ATP = sn-glycerol 3-phosphate + ADP + H(+) [RHEA:21644]

Sub-pathway: glycerone phosphate from sn-glycerol 3-phosphate (anaerobic route)
Step 1 of 1: glycerol-3-phosphate dehydrogenase (EC 1.1.5.3). Genes: Theco_0402 (L0E8J5), Theco_3048 (L0EH34)
  a quinone + sn-glycerol 3-phosphate = dihydroxyacetone phosphate + a quinol [RHEA:18977]
